Non-phosphorylated Entner-Doudoroff pathway in Thiosulfativibrio zosterae AkT22

Genome GCF_011398155.1 (Gammaproteobacteria); 3 of 11 orthologous groups present.

- Gnl, Gluconolactonase (COG3386; EC 3.1.1.17): THMIRH_RS00085 (WP_173289536.1, 296 aa)
- GntF, Gluconate kinase (COG1070; EC 2.7.1.12): THMIRH_RS01540 (WP_173290089.1, 524 aa), THMIRH_RS07340 (WP_173291473.1, 441 aa)
- GarK, Glycerate 2-kinase (COG1929; EC 2.7.1.165): THMIRH_RS07425 (WP_173291488.1, 392 aa)
Not found in this genome: Gdh (COG1063), Gld (COG2303), GntK (COG3265), Gad (COG4948), CutA (COG1529), CutB (COG1319), CutC (COG2080), GckA (COG2379)
